Nitrate reduction (assimilation) in Paracoccus litorisediminis

Class: Nitrogen metabolism. Proteins placed by automatic annotation (unreviewed entries).

Other members. Genes: GL300_12905 (A0A844HP32)
